Propanoyl-CoA degradation in Sphenodon punctatus

Class: Metabolic intermediate metabolism. Proteins placed by automatic annotation (unreviewed entries).

Sub-pathway: succinyl-CoA from propanoyl-CoA
Step 1 of 3: propionyl-CoA carboxylase (EC 6.4.1.3). Genes: ENSSPUG00000006036.1 (A0A8D0GJK8)
  propanoyl-CoA + hydrogencarbonate + ATP = (S)-methylmalonyl-CoA + ADP + phosphate + H(+) [RHEA:23720]
  butanoyl-CoA + hydrogencarbonate + ATP = (2S)-ethylmalonyl-CoA + ADP + phosphate + H(+) [RHEA:59520]
